Calvin cycle in Methylobacterium planeticum

Class: Carbohydrate biosynthesis. Proteins placed by automatic annotation (unreviewed entries).

Member: fructose-bisphosphate aldolase (EC 4.1.2.13). Genes: F6X51_03860 (A0A6N6MW81)
  beta-D-fructose 1,6-bisphosphate = D-glyceraldehyde 3-phosphate + dihydroxyacetone phosphate [RHEA:14729]
